Starch and sucrose metabolism - Zhouia spongiae
KEGG pathway zsp00500
Organism: Zhouia spongiae (Prokaryotes > Bacteria > Bacteroidota > Zhouia)
Derived from the reference map by orthology, which does not show that the pathway is active here.
Class: Metabolism > Carbohydrate metabolism

Glycogen biosynthesis, glucose-1P => glycogen/starch (module M00854, complete in this genome):
(1) D-Glucose 1-phosphate => UDP-glucose. Reaction R00289. No gene is listed for this step.
(2) UDP-glucose => Amylose. Reaction R00292. No gene is listed for this step.
(3) From the substrate of step 1: D-Glucose 1-phosphate => ADP-glucose. ATP + D-Glucose 1-phosphate <=> Diphosphate + ADP-glucose (R00948, EC 2.7.7.27). Catalysed by glucose-1-phosphate adenylyltransferase: MQE36_10015.
(4) ADP-glucose => Amylose. ADP-glucose + Amylose <=> ADP + Amylose (R02421, EC 2.4.1.21). Catalysed by starch synthase: MQE36_06475, MQE36_10010.
(5) Amylose <=> Starch (R02110, EC 2.4.1.18). Catalysed by 1,4-alpha-glucan branching enzyme: glgB (MQE36_10020).

Further reactions:
* beta-D-Glucose 1-phosphate <=> D-Glucose 6-phosphate (R11310, EC 5.4.2.6). Catalysed by beta-phosphoglucomutase: pgmB (MQE36_07250).
* D-Glucose 6-phosphate <=> D-Fructose 6-phosphate (R00771, EC 5.3.1.9). Catalysed by glucose-6-phosphate isomerase: pgi (MQE36_03065).
* UDP-glucose + D-Glucose 6-phosphate => alpha,alpha'-Trehalose 6-phosphate. UDP-glucose + alpha-D-Glucose 6-phosphate <=> UDP + alpha,alpha'-Trehalose 6-phosphate (R02737, EC 2.4.1.15). Catalysed by trehalose 6-phosphate synthase/phosphatase: MQE36_11140.
* alpha,alpha'-Trehalose 6-phosphate => alpha,alpha-Trehalose. alpha,alpha'-Trehalose 6-phosphate + H2O <=> alpha,alpha-Trehalose + Orthophosphate (R02778, EC 3.1.3.12). Catalysed by trehalose 6-phosphate synthase/phosphatase: MQE36_11140.
* Cellobiose => D-Glucose. Cellobiose + H2O <=> 2 D-Glucose (R00306, EC 3.2.1.21). Catalysed by beta-glucosidase: MQE36_02335.
* Cellodextrin => Cellobiose + D-Glucose. Cellodextrin + (n-2) H2O <=> (n-2) D-Glucose + Cellobiose (R02887, EC 3.2.1.21). Catalysed by beta-glucosidase: MQE36_02335.
* Starch => D-Glucose. Starch + H2O <=> D-Glucose + Starch (R01790, EC 3.2.1.3). Catalysed by glucan 1,4-alpha-glucosidase: MQE36_07260.
* Starch <=> Dextrin + Maltose (R02112, EC 3.2.1.1). Catalysed by alpha-amylase: MQE36_07220.
* Maltose => D-Glucose. Maltose + H2O <=> 2 D-Glucose (R00028, EC 3.2.1.20). Catalysed by alpha-glucosidase: MQE36_10025.
* Maltose => D-Glucose + beta-D-Glucose 1-phosphate. Maltose + Orthophosphate <=> D-Glucose + beta-D-Glucose 1-phosphate (R01555, EC 2.4.1.8). Catalysed by maltose phosphorylase: MQE36_07255.
* Dextrin => D-Glucose. Dextrin + H2O <=> D-Glucose + Dextrin (R01791, EC 3.2.1.3). Catalysed by glucan 1,4-alpha-glucosidase: MQE36_07260.
* Maltodextrin => Maltose. Maltodextrin + H2O <=> Maltose (R11262, EC 3.2.1.1). Catalysed by alpha-amylase: MQE36_07220.
* Sucrose => D-Glucose + D-Fructose. Sucrose + H2O <=> D-Fructose + D-Glucose (R00801, EC 3.2.1.20). Catalysed by alpha-glucosidase: MQE36_10025.
* D-Fructose => D-Fructose 6-phosphate. ATP + D-Fructose <=> ADP + D-Fructose 6-phosphate (R00760, EC 2.7.1.4). Catalysed by fructokinase: MQE36_06205.
* beta-D-Glucoside => D-Glucose. beta-D-Glucoside + H2O <=> D-Glucose + ROH (R03527, EC 3.2.1.21). Catalysed by beta-glucosidase: MQE36_02335.

Modules complete in this genome:
* Glycogen biosynthesis, glucose-1P => glycogen/starch (M00854)
